Ribosome 50S subunit in Halogeometricum borinquense DSM 11551

Genome GCF_000172995.2 (Euryarchaeota); 18 of 33 orthologous groups present.

- RplA, Ribosomal protein L1 (COG0081): HBOR_RS05910 (WP_006054040.1, 212 aa)
- RplB, Ribosomal protein L2 (COG0090): HBOR_RS04945 (WP_006053842.1, 242 aa)
- RplC, Ribosomal protein L3 (COG0087): HBOR_RS04930 (WP_006053839.1, 338 aa)
- RplD, Ribosomal protein L4 (COG0088): HBOR_RS04935 (WP_006053840.1, 248 aa)
- RplE, Ribosomal protein L5 (COG0094): HBOR_RS04995 (WP_006053852.1, 175 aa)
- RplF, Ribosomal protein L6P/L9E (COG0097): HBOR_RS05010 (WP_006053855.1, 178 aa)
- RplJ, Ribosomal protein L10 (COG0244): HBOR_RS05905 (WP_006054039.1, 347 aa)
- RplK, Ribosomal protein L11 (COG0080): HBOR_RS05915 (WP_006054041.1, 158 aa)
- RplM, Ribosomal protein L13 (COG0102): HBOR_RS06040 (WP_006054067.1, 145 aa)
- RplN, Ribosomal protein L14 (COG0093): HBOR_RS04980 (WP_006053849.1, 132 aa)
- RplO, Ribosomal protein L15 (COG0200): HBOR_RS05040 (WP_006053861.1, 165 aa)
- RplP, Ribosomal protein L16/L10AE (COG0197): HBOR_RS13070 (WP_006056288.1, 176 aa)
- RplR, Ribosomal protein L18 (COG0256): HBOR_RS05025 (WP_006053858.1, 184 aa)
- RplV, Ribosomal protein L22 (COG0091): HBOR_RS04955 (WP_006053844.1, 153 aa)
- RplW, Ribosomal protein L23 (COG0089): HBOR_RS04940 (WP_006053841.1, 83 aa)
- RplX, Ribosomal protein L24 (COG0198): HBOR_RS04985 (WP_006053850.1, 119 aa)
- RpmC, Ribosomal protein L29 (COG0255): HBOR_RS04965 (WP_006053846.1, 70 aa)
- RpmD, Ribosomal protein L30/L7E (COG1841): HBOR_RS05035 (WP_006053860.1, 154 aa)
Not found in this genome: RplI (COG0359), RplL (COG0222), RplQ (COG0203), RplS (COG0335), RplT (COG0292), RplU (COG0261), RplY (COG1825), RpmA (COG0211), RpmB (COG0227), RpmE (COG0254), RpmF (COG0333), RpmG (COG0267), RpmH (COG0230), RpmI (COG0291), RpmJ (COG0257)
